MapMan bin: Protein biosynthesis > translation elongation > eEF5 poly-P/G elongation factor activity > poly-P/G elongation factor (eEF5/eIF5A)
Species: Physcomitrium patens
Database: MapMan bin assignment (MapMan store resource 542)
Identifier: 17.4.3.1
Parent bin: Protein biosynthesis > translation elongation > eEF5 poly-P/G elongation factor activity

Genes assigned to this bin (2):
- pp3c12_3540v3.1
- pp3c13_15620v3.1
